Organism: Pelagovum pacificum. Proteins placed by automatic annotation (unreviewed entries).

Sub-pathway: (R)-pantoate from 3-methyl-2-oxobutanoate
Step 1 of 2: 3-methyl-2-oxobutanoate hydroxymethyltransferase (EC 2.1.2.11). Genes: panB (FHY64_14395, A0A5C5GAZ7)
  (6R)-5,10-methylene-5,6,7,8-tetrahydrofolate + 3-methyl-2-oxobutanoate + H2O = 2-dehydropantoate + (6S)-5,6,7,8-tetrahydrofolate [RHEA:11824]
Step 2 of 2: 2-dehydropantoate 2-reductase (EC 1.1.1.169). Genes: FHY64_17450 (A0A5C5GA93)
  (R)-pantoate + NADP(+) = 2-dehydropantoate + NADPH + H(+) [RHEA:16233]

Sub-pathway: (R)-pantothenate from (R)-pantoate and beta-alanine
Step 1 of 1: pantoate--beta-alanine ligase (AMP-forming) (EC 6.3.2.1). Genes: panC (FHY64_14390, A0A5C5G914)
  (R)-pantoate + beta-alanine + ATP = (R)-pantothenate + AMP + diphosphate + H(+) [RHEA:10912]

Pathway: (R)-pantothenate biosynthesis (cofactor biosynthesis) in Pelagovum pacificum.
